Organism: Dokdonia sinensis. Proteins placed by automatic annotation (unreviewed entries).

Member: glutathione gamma-glutamate hydrolase (EC 3.4.19.13); gamma-glutamyltransferase (EC 2.3.2.2). Genes: ggt (EAX61_08015, A0A3M0G420)
  glutathione + H2O = L-cysteinylglycine + L-glutamate [RHEA:28807]
  an N-terminal (5-L-glutamyl)-[peptide] + an alpha-amino acid = 5-L-glutamyl amino acid + an N-terminal L-alpha-aminoacyl-[peptide] [RHEA:23904]
  an S-substituted glutathione + H2O = an S-substituted L-cysteinylglycine + L-glutamate [RHEA:59468]

Pathway: glutathione metabolism (sulfur metabolism) in Dokdonia sinensis.
